L-isoleucine biosynthesis in Amycolatopsis suaedae

Class: Amino-acid biosynthesis. Proteins placed by automatic annotation (unreviewed entries).

Sub-pathway: 2-oxobutanoate from L-threonine
Step 1 of 1: threonine ammonia-lyase (EC 4.3.1.19). Genes: ilvA (EWH70_15305, A0A4V2ELX2)
  L-threonine = 2-oxobutanoate + NH4(+) [RHEA:22108]

Sub-pathway: 2-oxobutanoate from pyruvate
Step 1 of 3: (R)-citramalate synthase (EC 2.3.3.21). Genes: EWH70_06375 (A0A4Q7JC03)
  pyruvate + acetyl-CoA + H2O = (3R)-citramalate + CoA + H(+) [RHEA:19045]

Sub-pathway: L-isoleucine from 2-oxobutanoate
Step 1 of 4: acetolactate synthase (EC 2.2.1.6). Genes: EWH70_06330 (A0A4Q7JD55), ilvN (EWH70_06335, A0A4Q7JDT5)
  2 pyruvate + H(+) = (2S)-2-acetolactate + CO2 [RHEA:25249]
Step 2 of 4: ketol-acid reductoisomerase (NADP(+)) (EC 1.1.1.86); ketol-acid reductoisomerase [NAD(P)(+)] (EC 1.1.1.383). Genes: ilvC (EWH70_06340, A0A4V2EMC0)
  (2R)-2,3-dihydroxy-3-methylbutanoate + NADP(+) = (2S)-2-acetolactate + NADPH + H(+) [RHEA:22068]
  (2R,3R)-2,3-dihydroxy-3-methylpentanoate + NADP(+) = (S)-2-ethyl-2-hydroxy-3-oxobutanoate + NADPH + H(+) [RHEA:13493]
Step 3 of 4: dihydroxy-acid dehydratase (EC 4.2.1.9). Genes: ilvD (EWH70_22535, A0A4Q7J4V0), ilvD (EWH70_06320, A0A4Q7J9T4)
  (2R)-2,3-dihydroxy-3-methylbutanoate = 3-methyl-2-oxobutanoate + H2O [RHEA:24809]
  (2R,3R)-2,3-dihydroxy-3-methylpentanoate = (S)-3-methyl-2-oxopentanoate + H2O [RHEA:27694]
Step 4 of 4: branched-chain-amino-acid transaminase (EC 2.6.1.42). Genes: EWH70_34490 (A0A4Q7IWW2)
  L-leucine + 2-oxoglutarate = 4-methyl-2-oxopentanoate + L-glutamate [RHEA:18321]
  L-isoleucine + 2-oxoglutarate = (S)-3-methyl-2-oxopentanoate + L-glutamate [RHEA:24801]
  L-valine + 2-oxoglutarate = 3-methyl-2-oxobutanoate + L-glutamate [RHEA:24813]
